MapMan bin: Lipid metabolism > glycerolipid biosynthesis > phosphatidylglycerol > phosphatidylglycerophosphate synthase (PGPS)
Species: Carica papaya
Database: MapMan bin assignment (PLAZA 5.0)
Identifier: 5.2.7.2
Parent bin: Lipid metabolism > glycerolipid biosynthesis > phosphatidylglycerol

Genes assigned to this bin (1):
- Cpa.g.sc1.294
